Alanine, aspartate and glutamate metabolism in Caulobacter sp. (strain K31)
Subsystem of Path2Models BMID000000140986, a genome-scale metabolic model of Caulobacter sp. (strain K31). It holds 30 reactions and 60 genes.
The model assigns no subsystems; reactions are grouped by the KEGG pathway of their KEGG reaction, so a group may be only a fragment of its pathway. Arrows are two-way because the pipeline did not curate directions.

1. 5-phosphoribosylamine:diphosphate phospho-alpha-D-ribosyltransferase (glutamate-amidating) (MNXR55597_i), EC 2.4.2.14
   H2O + L-glutamine zwitterion + 5-phosphoribosyl diphosphate <=> diphosphate(3-) + 5-phosphonato-D-ribosylaminium(1-) + L-glutamate  (intracellular)
   Genes: Caul_2502 or MetaCyc_GH0Y_2518_MONOMER

2. hydrogen-carbonate:L-glutamine amido-ligase (ADP-forming, carbamate-phosphorylating) (MNXR33037_i), EC 6.3.5.5
   H2O + 2 ATP + L-glutamine zwitterion + bicarbonate <=> 2 H(+) + carbamoyl phosphate(2-) + 2 ADP + L-glutamate + phosphate  (intracellular)
   Genes: Caul_1037 or Caul_4285 or MetaCyc_GH0Y_1041_MONOMER or MetaCyc_GH0Y_1889_MONOMER or MetaCyc_GH0Y_3022_MONOMER or MetaCyc_GH0Y_3179_MONOMER or MetaCyc_GH0Y_3192_MONOMER or MetaCyc_GH0Y_4335_MONOMER

3. carbamoyl-phosphate:L-aspartate carbamoyltransferase (MNXR856_i), EC 2.1.3.2
   H(+) + N-carbamoyl-L-aspartate(2-) + phosphate <=> carbamoyl phosphate(2-) + L-aspartate(1-)  (intracellular)
   Genes: Caul_1517 or MetaCyc_GH0Y_1526_MONOMER

4. IMP:L-aspartate ligase (GDP-forming) (MNXR54990_i), EC 6.3.4.4
   H(+) + IMP(2-) + L-aspartate(1-) + GTP <=> 2 H(+) + GDP(2-) + N(6)-(1,2-dicarboxylatoethyl)-AMP(4-) + phosphate  (intracellular)
   Genes: Caul_0658 or MetaCyc_GH0Y_660_MONOMER

5. N6-(1,2-dicarboxyethyl)AMP AMP-lyase (fumarate-forming) (MNXR514_i), EC 4.3.2.2
   AMP + fumarate(2-) <=> N(6)-(1,2-dicarboxylatoethyl)-AMP(4-)  (intracellular)
   Genes: Caul_3439 or MetaCyc_GH0Y_3470_MONOMER

6. L-aspartate:L-glutamine amido-ligase (AMP-forming) (MNXR33036_i), EC 6.3.5.4
   H2O + ATP + L-glutamine zwitterion + L-aspartate(1-) <=> H(+) + diphosphate(3-) + AMP + L-asparagine zwitterion + L-glutamate  (intracellular)
   Genes: Caul_2241 or Caul_5191 or Caul_4831 or Caul_4950 or Caul_4951 or MetaCyc_GH0Y_5245_MONOMER or MetaCyc_GH0Y_1999_MONOMER or MetaCyc_GH0Y_2257_MONOMER

7. L-Asparagine amidohydrolase (MNXR842_i), EC 3.5.1.1, 3.5.1.38, 3.5.5.4
   NH4(+) + L-aspartate(1-) <=> L-asparagine zwitterion + H2O  (intracellular)
   Genes: Caul_4831 or Caul_2241 or Caul_5191

8. L-aspartate:ammonia ligase (AMP-forming) (MNXR844_i), EC 6.3.1.1, 6.3.5.4
   H(+) + diphosphate(3-) + AMP + L-asparagine zwitterion <=> NH4(+) + ATP + L-aspartate(1-)  (intracellular)
   Genes: Caul_2241 or Caul_4831 or Caul_5191 or MetaCyc_GH0Y_5245_MONOMER or MetaCyc_GH0Y_1999_MONOMER or MetaCyc_GH0Y_2257_MONOMER

9. aspartate racemase (MNXR6487_i), EC 5.1.1.13
   D-aspartate(1-) <=> L-aspartate(1-)  (intracellular)
   Genes: Caul_0902 or Caul_3181 or MetaCyc_GH0Y_906_MONOMER or MetaCyc_GH0Y_3210_MONOMER

10. L-Aspartic acid:oxygen oxidoreductase (deaminating) (MNXR863_i), EC 1.4.3.15, 1.4.3.16, 1.4.3.2
   H2O + dioxygen + L-aspartate(1-) <=> NH4(+) + hydrogen peroxide + oxaloacetate  (intracellular)
   Genes: Caul_4309

11. L-Alanine:NAD+ oxidoreductase (deaminating) (MNXR621_i), EC 1.4.1.1
   H2O + L-alanine zwitterion + NAD(+) <=> H(+) + NADH(2-) + NH4(+) + pyruvate  (intracellular)
   Genes: Caul_0064 or MetaCyc_GH0Y_64_MONOMER

12. Succinate-semialdehyde:NAD+ oxidoreductase (MNXR4909_i), EC 1.2.1.16, 1.2.1.24
   2 H(+) + NADH(2-) + succinate(2-) <=> 4-oxobutanoate + H2O + NAD(+)  (intracellular)
   Genes: Caul_0580 or Caul_3778 or Caul_3954

13. L-glutamate:NAD+ oxidoreductase (transaminating) (MNXR31608_i), EC 1.4.1.14
   H(+) + NADH(2-) + 2-oxoglutarate + L-glutamine zwitterion <=> NAD(+) + 2 L-glutamate  (intracellular)
   Genes: Caul_4950 or Caul_4951 or Caul_1479 or Caul_4787 or Caul_2241 or Caul_5191

14. L-Aspartate:2-oxoglutarate aminotransferase (MNXR32641_i), EC 2.6.1.1
   oxaloacetate + L-glutamate <=> 2-oxoglutarate + L-aspartate(1-)  (intracellular)
   Genes: Caul_1479 or MetaCyc_GH0Y_1488_MONOMER

15. L-Glutamate:NADP+ oxidoreductase (transaminating) (MNXR31609_i), EC 1.4.1.13
   H(+) + 2-oxoglutarate + L-glutamine zwitterion + NADPH <=> NADP(+) + 2 L-glutamate  (intracellular)
   Genes: Caul_4950 or Caul_4951 or Caul_1479 or Caul_4787 or Caul_2241 or Caul_5191

16. L-glutamate:NAD+ oxidoreductase (deaminating) (MNXR32818_i), EC 1.4.1.2, 1.4.1.3, 1.4.1.4
   H2O + NAD(+) + L-glutamate <=> H(+) + NADH(2-) + NH4(+) + 2-oxoglutarate  (intracellular)
   Genes: Caul_4787 or Caul_1479 or Caul_4950 or Caul_4951 or MetaCyc_GH0Y_4840_MONOMER

17. L-Glutamate:NADP+ oxidoreductase (deaminating) (MNXR33333_i), EC 1.4.1.13, 1.4.1.2, 1.4.1.3, 1.4.1.4
   H2O + NADP(+) + L-glutamate <=> H(+) + NH4(+) + 2-oxoglutarate + NADPH  (intracellular)
   Genes: Caul_1479 or Caul_4787 or Caul_4950 or Caul_4951 or MetaCyc_GH0Y_5003_MONOMER

18. L-Alanine:2-oxoglutarate aminotransferase (MNXR32635_i), EC 2.6.1.2
   pyruvate + L-glutamate <=> 2-oxoglutarate + L-alanine zwitterion  (intracellular)
   Genes: Caul_0064 or Caul_1479

19. 4-aminobutanoate:2-oxoglutarate aminotransferase (MNXR30569_i), EC 2.6.1.19
   4-oxobutanoate + L-glutamate <=> 4-aminobutanoate + 2-oxoglutarate  (intracellular)
   Genes: MetaCyc_GH0Y_1238_MONOMER

20. L-Alanine:glyoxylate aminotransferase (MNXR574_i), EC 2.6.1.44
   pyruvate + glycine <=> L-alanine zwitterion + glyoxylate  (intracellular)
   Genes: Caul_0064

21. L-alanine:oxaloacetate aminotransferase (MNXR14595_i), EC 2.6.1.12
   pyruvate + L-aspartate(1-) <=> L-alanine zwitterion + oxaloacetate  (intracellular)
   Genes: Caul_0064

22. L-Glutamate:ammonia ligase (ADP-forming) (MNXR32767_i), EC 6.3.1.2
   H(+) + L-glutamine zwitterion + ADP + phosphate <=> NH4(+) + ATP + L-glutamate  (intracellular)
   Genes: Caul_2853 or Caul_3944 or Caul_3952 or Caul_4564 or MetaCyc_GH0Y_2875_MONOMER or MetaCyc_GH0Y_4001_MONOMER

23. L-Glutamine amidohydrolase (MNXR32746_i), EC 1.4.1.13, 1.4.7.1, 3.5.1.2, 3.5.1.38, 4.3.3.6, 6.3.5.4, 6.3.5.5
   H2O + L-glutamine zwitterion <=> NH4(+) + L-glutamate  (intracellular)
   Genes: Caul_4564 or Caul_2853 or Caul_3944 or Caul_3952 or MetaCyc_GH0Y_5245_MONOMER or MetaCyc_GH0Y_1041_MONOMER or MetaCyc_GH0Y_1889_MONOMER or MetaCyc_GH0Y_1999_MONOMER or MetaCyc_GH0Y_2257_MONOMER or MetaCyc_GH0Y_3022_MONOMER or MetaCyc_GH0Y_3179_MONOMER or MetaCyc_GH0Y_3192_MONOMER or MetaCyc_GH0Y_4335_MONOMER or MetaCyc_GH0Y_4615_MONOMER or MetaCyc_GH0Y_5003_MONOMER

24. (S)-1-pyrroline-5-carboxylate:NAD+ oxidoreductase (MNXR32068_i), EC 1.5.1.-, 1.5.1.12
   2 H2O + (S)-1-pyrroline-5-carboxylate + NAD(+) <=> H(+) + NADH(2-) + L-glutamate  (intracellular)
   Genes: Caul_1044

25. (S)-1-pyrroline-5-carboxylate:NADP+ oxidoreductase (MNXR32829_i), EC 1.5.1.12
   2 H2O + (S)-1-pyrroline-5-carboxylate + NADP(+) <=> H(+) + NADPH + L-glutamate  (intracellular)
   Genes: Caul_1044 or MetaCyc_GH0Y_1048_MONOMER

26. L-glutamine:D-fructose-6-phosphate isomerase (deaminating) (MNXR37162_i), EC 2.6.1.16
   L-glutamine zwitterion + beta-D-fructofuranose 6-phosphate(2-) <=> 2-ammonio-2-deoxy-D-glucopyranose 6-phosphate(1-) + L-glutamate  (intracellular)
   Genes: Caul_0290 or Caul_4598 or MetaCyc_GH0Y_4650_MONOMER or MetaCyc_GH0Y_292_MONOMER

27. Carbon-dioxide:ammonia ligase (ADP-forming,carbamate-phosphorylating) (MNXR6370_i), EC 6.3.4.16
   3 H(+) + carbamoyl phosphate(2-) + 2 ADP + phosphate <=> CO(2) + NH4(+) + H2O + 2 ATP  (intracellular)
   Genes: Caul_2963 or MetaCyc_GH0Y_1041_MONOMER or MetaCyc_GH0Y_1889_MONOMER or MetaCyc_GH0Y_3022_MONOMER or MetaCyc_GH0Y_3179_MONOMER or MetaCyc_GH0Y_3192_MONOMER or MetaCyc_GH0Y_4335_MONOMER

28. Succinate-semialdehyde:NADP+ oxidoreductase (MNXR4910_i), EC 1.2.1.16, 1.2.1.79
   2 H(+) + succinate(2-) + NADPH <=> 4-oxobutanoate + H2O + NADP(+)  (intracellular)
   Genes: Caul_0580 or Caul_3778 or Caul_3954 or MetaCyc_GH0Y_582_MONOMER or MetaCyc_GH0Y_4003_MONOMER

29. L-Citrulline:L-aspartate ligase (AMP-forming) (MNXR783_i), EC 6.3.4.5
   H(+) + diphosphate(3-) + AMP + (N(omega)-L-arginino)succinate(1-) <=> L-citrulline zwitterion + ATP + L-aspartate(1-)  (intracellular)
   Genes: Caul_4763 or MetaCyc_GH0Y_4816_MONOMER

30. 2-(Nomega-L-arginino)succinate arginine-lyase (fumarate-forming) (MNXR782_i), EC 4.3.2.1
   L-argininium(1+) + fumarate(2-) <=> (N(omega)-L-arginino)succinate(1-)  (intracellular)
   Genes: Caul_3211 or MetaCyc_GH0Y_3241_MONOMER

Genes: Caul_2502, MetaCyc_GH0Y_2518_MONOMER, Caul_3439, MetaCyc_GH0Y_3470_MONOMER, Caul_0658, MetaCyc_GH0Y_660_MONOMER, Caul_1037, Caul_4285, MetaCyc_GH0Y_1041_MONOMER, MetaCyc_GH0Y_1889_MONOMER, MetaCyc_GH0Y_3022_MONOMER, MetaCyc_GH0Y_3179_MONOMER, MetaCyc_GH0Y_3192_MONOMER, MetaCyc_GH0Y_4335_MONOMER, Caul_1517, MetaCyc_GH0Y_1526_MONOMER, Caul_2241, Caul_5191, Caul_4831, Caul_4950, Caul_4951, MetaCyc_GH0Y_5245_MONOMER, MetaCyc_GH0Y_1999_MONOMER, MetaCyc_GH0Y_2257_MONOMER, Caul_0902, Caul_3181, MetaCyc_GH0Y_906_MONOMER, MetaCyc_GH0Y_3210_MONOMER, Caul_4309, Caul_1479, MetaCyc_GH0Y_1488_MONOMER, Caul_4763, MetaCyc_GH0Y_4816_MONOMER, Caul_3211, MetaCyc_GH0Y_3241_MONOMER, Caul_0064, MetaCyc_GH0Y_64_MONOMER, Caul_0580, Caul_3778, Caul_3954, MetaCyc_GH0Y_582_MONOMER, MetaCyc_GH0Y_4003_MONOMER, Caul_4787, MetaCyc_GH0Y_4840_MONOMER, Caul_2853, Caul_3944, Caul_3952, Caul_4564, MetaCyc_GH0Y_2875_MONOMER, MetaCyc_GH0Y_4001_MONOMER, MetaCyc_GH0Y_4615_MONOMER, MetaCyc_GH0Y_5003_MONOMER, Caul_1044, MetaCyc_GH0Y_1048_MONOMER, Caul_0290, Caul_4598, MetaCyc_GH0Y_4650_MONOMER, MetaCyc_GH0Y_292_MONOMER, Caul_2963, MetaCyc_GH0Y_1238_MONOMER